LPS lipid A biosynthesis in Plasticicumulans acidivorans

Class: Bacterial outer membrane biogenesis. Proteins placed by automatic annotation (unreviewed entries).

Member: glucosamine-1-phosphate N-acetyltransferase (EC 2.3.1.157); UDP-N-acetylglucosamine diphosphorylase (EC 2.7.7.23). Genes: glmU (C7443_104171, A0A317MVY9)
  alpha-D-glucosamine 1-phosphate + acetyl-CoA = N-acetyl-alpha-D-glucosamine 1-phosphate + CoA + H(+) [RHEA:13725]
  N-acetyl-alpha-D-glucosamine 1-phosphate + UTP + H(+) = UDP-N-acetyl-alpha-D-glucosamine + diphosphate [RHEA:13509]
Member: UDP-3-O-(3-hydroxymyristoyl)glucosamine N-acyltransferase (EC 2.3.1.191). Genes: lpxD (C7443_103445, A0A317MYB7)
  a UDP-3-O-[(3R)-3-hydroxyacyl]-alpha-D-glucosamine + a (3R)-hydroxyacyl-[ACP] = a UDP-2-N,3-O-bis[(3R)-3-hydroxyacyl]-alpha-D-glucosamine + holo-[ACP] + H(+) [RHEA:53836]
Member: lipid-A-disaccharide synthase (EC 2.4.1.182). Genes: lpxB (C7443_103442, A0A317MXH3)
  a lipid X + a UDP-2-N,3-O-bis[(3R)-3-hydroxyacyl]-alpha-D-glucosamine = a lipid A disaccharide + UDP + H(+) [RHEA:67828]
